A KEGG organism pathway
Organism: Pyrolobus fumarii (Prokaryotes > Archaea > Thermoproteota > Pyrolobus)
Genes are placed on KEGG's reference pathway by orthology. The organism may not use every step.

Reactions
* D-Ribose 5-phosphate + D-Glyceraldehyde 3-phosphate + L-Glutamine => Pyridoxal phosphate. D-Ribose 5-phosphate + D-Glyceraldehyde 3-phosphate + L-Glutamine <=> Pyridoxal phosphate + L-Glutamate + 3 H2O + Orthophosphate (R10089, EC 4.3.3.6). Catalysed by pyridoxal 5'-phosphate synthase pdxS subunit: Pyrfu_0367; pyridoxal 5'-phosphate synthase pdxT subunit: Pyrfu_0003.
* O-Phospho-4-hydroxy-L-threonine => 4-Hydroxy-L-threonine. O-Phospho-4-hydroxy-L-threonine + H2O <=> 4-Hydroxy-L-threonine + Orthophosphate (R05086, EC 4.2.3.1). Catalysed by threonine synthase: Pyrfu_1596.

Compounds on the reference map, across all species
Pyridoxal phosphate; L-Glutamine; D-Ribose 5-phosphate; D-Glyceraldehyde 3-phosphate; Succinate semialdehyde; Pyridoxal; Glycolaldehyde; D-Erythrose 4-phosphate; Pyridoxine; Pyridoxamine; Pyridoxine phosphate; Pyridoxamine phosphate; 4-Pyridoxate; 4-Pyridoxolactone; 2-(Acetamidomethylene)succinate; 3-Hydroxy-2-methylpyridine-5-carboxylate; 4-Phospho-D-erythronate; 2-(Hydroxymethyl)-4-oxobutanoate; 3-Hydroxy-2-methylpyridine-4,5-dicarboxylate; 2-(Hydroxymethyl)-3-(acetamidomethylene)succinate; 3-Hydroxy-4-hydroxymethyl-2-methylpyridine-5-carboxylate; 2-Methyl-3-hydroxy-5-formylpyridine-4-carboxylate; Isopyridoxal; 5-Pyridoxolactone; 2-Oxo-3-hydroxy-4-phosphobutanoate; O-Phospho-4-hydroxy-L-threonine; 4-Hydroxy-L-threonine; 2-Amino-3-oxo-4-phosphonooxybutyrate; 3-Amino-2-oxopropyl phosphate

The pathway described above: Vitamin B6 metabolism - Pyrolobus fumarii
KEGG pathway pfm00750
Class: Metabolism > Metabolism of cofactors and vitamins

Modules complete in this genome
* Pyridoxal phosphate biosynthesis, R5P + glyceraldehyde-3P + glutamine => pyridoxal-P (M00916)

Related pathways
* Glycolysis / Gluconeogenesis; Pentose phosphate pathway; Glyoxylate and dicarboxylate metabolism; Butanoate metabolism; Thiamine metabolism
